# Ribosome - Catenibacterium mitsuokai
KEGG pathway cmit03010
Organism: Catenibacterium mitsuokai (Prokaryotes > Bacteria > other Bacillota > Catenibacterium)
The steps and any description are KEGG's general ones. This genome's genes are matched to them by orthology.
Class: Genetic Information Processing > Translation

Genes:
  NQ499_00725: 16S ribosomal RNA [K01977]
  NQ499_00745: 16S ribosomal RNA [K01977]
  NQ499_02480: 16S ribosomal RNA [K01977]
  NQ499_03240: 16S ribosomal RNA [K01977]
  NQ499_04820: 16S ribosomal RNA [K01977]
  NQ499_09190: 16S ribosomal RNA [K01977]
  NQ499_12490: 16S ribosomal RNA [K01977]
  NQ499_12505: 16S ribosomal RNA [K01977]
  NQ499_12525: 16S ribosomal RNA [K01977]
  NQ499_00730: 23S ribosomal RNA [K01980]
  NQ499_00750: 23S ribosomal RNA [K01980]
  NQ499_02485: 23S ribosomal RNA [K01980]
  NQ499_03245: 23S ribosomal RNA [K01980]
  NQ499_04825: 23S ribosomal RNA [K01980]
  NQ499_09185: 23S ribosomal RNA [K01980]
  NQ499_12485: 23S ribosomal RNA [K01980]
  NQ499_12500: 23S ribosomal RNA [K01980]
  NQ499_12520: 23S ribosomal RNA [K01980]
  rpsB (NQ499_07550): 30S ribosomal protein S2 [K02967]
  rpsC (NQ499_03290): 30S ribosomal protein S3 [K02982]
  rpsD (NQ499_04000): 30S ribosomal protein S4 [K02986]
  rpsE (NQ499_03345): 30S ribosomal protein S5 [K02988]
  rpsF (NQ499_00825): 30S ribosomal protein S6 [K02990]
  rpsG (NQ499_03190): 30S ribosomal protein S7 [K02992]
  rpsH (NQ499_03330): 30S ribosomal protein S8 [K02994]
  rpsI (NQ499_03455): 30S ribosomal protein S9 [K02996]
  rpsJ (NQ499_03255): 30S ribosomal protein S10 [K02946]
  rpsK (NQ499_03390): 30S ribosomal protein S11 [K02948]
  rpsL (NQ499_03185): 30S ribosomal protein S12 [K02950]
  rpsM (NQ499_03385): 30S ribosomal protein S13 [K02952]
  NQ499_03325: type Z 30S ribosomal protein S14 [K02954]
  rpsO (NQ499_07645): 30S ribosomal protein S15 [K02956]
  rpsP (NQ499_08890): 30S ribosomal protein S16 [K02959]
  rpsQ (NQ499_03305): 30S ribosomal protein S17 [K02961]
  rpsR (NQ499_00835): 30S ribosomal protein S18 [K02963]
  rpsS (NQ499_03280): 30S ribosomal protein S19 [K02965]
  rpsT (NQ499_11195): 30S ribosomal protein S20 [K02968]
  rpsU (NQ499_05055): 30S ribosomal protein S21 [K02970]
  rplA (NQ499_03150): 50S ribosomal protein L1 [K02863]
  rplB (NQ499_03275): 50S ribosomal protein L2 [K02886]
  rplC (NQ499_03260): 50S ribosomal protein L3 [K02906]
  rplD (NQ499_03265): 50S ribosomal protein L4 [K02926]
  rplE (NQ499_03320): 50S ribosomal protein L5 [K02931]
  rplF (NQ499_03335): 50S ribosomal protein L6 [K02933]
  rplI (NQ499_00890): 50S ribosomal protein L9 [K02939]
  rplJ (NQ499_03155): 50S ribosomal protein L10 [K02864]
  rplK (NQ499_03145): 50S ribosomal protein L11 [K02867]
  rplL (NQ499_03160): 50S ribosomal protein L7/L12 [K02935]
  rplM (NQ499_03450): 50S ribosomal protein L13 [K02871]
  rplN (NQ499_03310): 50S ribosomal protein L14 [K02874]
  rplO (NQ499_03355): 50S ribosomal protein L15 [K02876]
  rplP (NQ499_03295): 50S ribosomal protein L16 [K02878]
  rplQ (NQ499_03400): 50S ribosomal protein L17 [K02879]
  rplR (NQ499_03340): 50S ribosomal protein L18 [K02881]
  rplS (NQ499_08870): 50S ribosomal protein L19 [K02884]
  rplT (NQ499_09405): 50S ribosomal protein L20 [K02887]
  rplU (NQ499_08830): 50S ribosomal protein L21 [K02888]
  rplV (NQ499_03285): 50S ribosomal protein L22 [K02890]
  rplW (NQ499_03270): 50S ribosomal protein L23 [K02892]
  rplX (NQ499_03315): 50S ribosomal protein L24 [K02895]
  rpmA (NQ499_08820): 50S ribosomal protein L27 [K02899]
  rpmB (NQ499_08755): 50S ribosomal protein L28 [K02902]
  rpmC (NQ499_03300): 50S ribosomal protein L29 [K02904]
  rpmD (NQ499_03350): 50S ribosomal protein L30 [K02907]
  rpmE (NQ499_01665): 50S ribosomal protein L31 [K02909]
  rpmF (NQ499_04730): 50S ribosomal protein L32 [K02911]
  rpmG (NQ499_03120): 50S ribosomal protein L33 [K02913]
  rpmG (NQ499_07405): 50S ribosomal protein L33 [K02913]
  rpmH (NQ499_13605): 50S ribosomal protein L34 [K02914]
  rpmI (NQ499_09410): 50S ribosomal protein L35 [K02916]
  rpmJ (NQ499_03380): 50S ribosomal protein L36 [K02919]
